Organism: Brachypodium distachyon
Source: MapMan bin assignment (PLAZA 5.0)

Genes assigned to this bin (1):
- LOC100828996 (uncharacterized LOC100828996)

MapMan bin: Chromatin organisation > DNA methylation > RNA-independent DNA methylation > BRAT1-BRP1 anti-silencing regulator complex > component BRP1
Identifier: 12.5.2.6.2
Parent bin: Chromatin organisation > DNA methylation > RNA-independent DNA methylation > BRAT1-BRP1 anti-silencing regulator complex
